Mannan Metabolism in Novosphingobium rosa NBRC 15208
Subsystem of EMBL GEMs Novosphingobium rosa NBRC 15208, a genome-scale metabolic model of Novosphingobium rosa NBRC 15208. It holds 3 reactions and 1 gene.
The model file names no subsystems; reactions are grouped by the subsystem or pathway that their identifiers have in BiGG, VMH, KEGG or MetaCyc, so a group may be only a fragment of its pathway.

1. Mannase (MANA3)
   H2O + Mannotetraose => D-Mannose + Mannotriose (beta-1,4)  (cytosol)
   Genes: WP_084455513.1

2. Mannase (MANA2)
   H2O + Mannotriose (beta-1,4) => D-Mannose + Mannobiose (beta-1,4)  (cytosol)
   Genes: WP_084455513.1

3. Mannase (MANA1)
   H2O + Mannobiose (beta-1,4) => 2 D-Mannose  (cytosol)
   Genes: WP_084455513.1